Organism: Paramagnetospirillum caucaseum. Proteins placed by automatic annotation (unreviewed entries).

Sub-pathway: iminoaspartate from L-aspartate (oxidase route)
Step 1 of 1: L-aspartate oxidase (EC 1.4.3.16). Genes: H261_16049 (M3A8S0)
  L-aspartate + O2 = iminosuccinate + H2O2 [RHEA:25876]

Sub-pathway: quinolinate from iminoaspartate
Step 1 of 1: quinolinate synthase (EC 2.5.1.72). Genes: nadA (H261_16059, M2Y774)
  iminosuccinate + dihydroxyacetone phosphate = quinolinate + phosphate + 2 H2O + H(+) [RHEA:25888]

Sub-pathway: nicotinate D-ribonucleotide from quinolinate
Step 1 of 1: nicotinate-nucleotide diphosphorylase (carboxylating) (EC 2.4.2.19). Genes: H261_16054 (M2Z3G8)
  nicotinate beta-D-ribonucleotide + CO2 + diphosphate = quinolinate + 5-phospho-alpha-D-ribose 1-diphosphate + 2 H(+) [RHEA:12733]

Sub-pathway: deamido-NAD(+) from nicotinate D-ribonucleotide
Step 1 of 1: nicotinate-nucleotide adenylyltransferase (EC 2.7.7.18). Genes: nadD (H261_07156, M2Z8M4)
  nicotinate beta-D-ribonucleotide + ATP + H(+) = deamido-NAD(+) + diphosphate [RHEA:22860]

Sub-pathway: NAD(+) from deamido-NAD(+) (L-Gln route)
Step 1 of 1: NAD(+) synthase (glutamine-hydrolyzing) (EC 6.3.5.1). Genes: nadE (H261_00815, M2YFY1)
  deamido-NAD(+) + L-glutamine + ATP + H2O = L-glutamate + AMP + diphosphate + NAD(+) + H(+) [RHEA:24384]

Pathway: NAD(+) biosynthesis (cofactor biosynthesis) in Paramagnetospirillum caucaseum.
